Path2Models BMID000000141435: Taurine and hypotaurine metabolism
Organism: Leishmania infantum JPCM5
2 reactions and 3 genes.
The model assigns no subsystems; reactions are grouped by the KEGG pathway of their KEGG reaction, so a group may be only a fragment of its pathway. Arrows are two-way because the pipeline did not curate directions.

reaction | equation | compartment | EC | gene rule | PMID
MNXR32818_i: L-glutamate:NAD+ oxidoreductase (deaminating) | H2O + NAD(+) + L-glutamate <=> H(+) + NADH(2-) + NH4(+) + 2-oxoglutarate | intracellular | 1.4.1.2, 1.4.1.3, 1.4.1.4 | GDH [LINJ_15_1070] or LINJ_28_3140 | -
MNXR621_i: L-Alanine:NAD+ oxidoreductase (deaminating) | H2O + L-alanine zwitterion + NAD(+) <=> H(+) + NADH(2-) + NH4(+) + pyruvate | intracellular | 1.4.1.1 | ALAT [LINJ_12_0580] | -

Genes: GDH, LINJ_28_3140, ALAT